AP2S1: predicted functional interactions
Reactome functional interaction network. Organism: Homo sapiens.

AP2S1 has a predicted functional interaction (classifier score) with AP1B1 (0.97), AP1G1 (0.96), SNCA (0.91).